Beta-ketoadipate pathway in Egicoccus halophilus

Class: Aromatic compound metabolism. Proteins placed by automatic annotation (unreviewed entries).

Sub-pathway: 5-oxo-4,5-dihydro-2-furylacetate from catechol
Step 3 of 3: muconolactone Delta-isomerase (EC 5.3.3.4). Genes: GCM10011354_07350 (A0A8J3ESY8)
  (S)-muconolactone = (4,5-dihydro-5-oxofuran-2-yl)-acetate [RHEA:12348]
